Tyrosine, Tryptophan, and Phenylalanine Metabolism in Frateuria aurantia DSM 6220
Subsystem of EMBL GEMs Frateuria aurantia DSM 6220, a genome-scale metabolic model of Frateuria aurantia DSM 6220. It holds 20 reactions and 24 genes.
The model file names no subsystems; reactions are grouped by the subsystem or pathway that their identifiers have in BiGG, VMH, KEGG or MetaCyc, so a group may be only a fragment of its pathway.

- D-Erythrose 4-phosphate + H2O + Phosphoenolpyruvate => 2-Dehydro-3-deoxy-D-arabino-heptonate 7-phosphate + Phosphate in the cytosol. 3-deoxy-D-arabino-heptulosonate 7-phosphate synthetase (EC 2.5.1.54), encoded by WP_014402038.1 or WP_014402164.1.
- 2-Dehydro-3-deoxy-D-arabino-heptonate 7-phosphate => 3-Dehydroquinate + Phosphate in the cytosol. 3-dehydroquinate synthase (EC 4.2.3.4), encoded by WP_014404247.1.
- 3-Dehydroquinate => 3-Dehydroshikimate + H2O in the cytosol. 3-dehydroquinate dehydratase, irreversible (EC 4.2.1.10), encoded by WP_014403531.1 or WP_014404269.1.
- 3-Dehydroshikimate + H+ + NADPH <=> NADP+ + Shikimate in the cytosol. Shikimate dehydrogenase (EC 1.1.1.282), encoded by WP_014401816.1 or WP_014403838.1.
- ATP + Shikimate => ADP + H+ + Shikimate 5-phosphate in the cytosol. Shikimate kinase (EC 2.7.1.71), encoded by WP_014404246.1.
- Phosphoenolpyruvate + Shikimate 5-phosphate <=> 5-O-(1-Carboxyvinyl)-3-phosphoshikimate + Phosphate in the cytosol. 3-phosphoshikimate 1-carboxyvinyltransferase (EC 2.5.1.19), encoded by WP_041270407.1.
- 5-O-(1-Carboxyvinyl)-3-phosphoshikimate => Chorismate + Phosphate in the cytosol. Chorismate synthase (EC 4.2.3.5), encoded by WP_014403215.1.
- Chorismate + L-Glutamine => Anthranilate + L-Glutamate + H+ + Pyruvate in the cytosol. Anthranilate synthase (EC 4.1.3.27), encoded by WP_014404012.1 and WP_041270539.1.
- Anthranilate + 5-Phospho-alpha-D-ribose 1-diphosphate => Diphosphate + N-(5-Phospho-D-ribosyl)anthranilate in the cytosol. Anthranilate phosphoribosyltransferase (EC 2.4.2.18), encoded by WP_014403560.1.
- N-(5-Phospho-D-ribosyl)anthranilate => 1-(2-Carboxyphenylamino)-1-deoxy-D-ribulose 5-phosphate in the cytosol. Phosphoribosylanthranilate isomerase (irreversible) (EC 5.3.1.24), encoded by WP_014402390.1.
- 1-(2-Carboxyphenylamino)-1-deoxy-D-ribulose 5-phosphate + H+ => C'-(3-Indolyl)-glycerol 3-phosphate + CO2 + H2O in the cytosol. Indole-3-glycerol-phosphate synthase (EC 4.1.1.48), encoded by WP_014403559.1.
- C'-(3-Indolyl)-glycerol 3-phosphate + L-Serine => Glyceraldehyde 3-phosphate + H2O + L-Tryptophan in the cytosol. Tryptophan synthase (indoleglycerol phosphate) (EC 4.2.1.20), encoded by WP_014402392.1 and WP_014402393.1.
- C'-(3-Indolyl)-glycerol 3-phosphate => Glyceraldehyde 3-phosphate + Indole in the cytosol. Tryptophan synthase (indoleglycerol phosphate) (EC 4.2.1.20), encoded by WP_014402393.1.
- Indole + L-Serine => H2O + L-Tryptophan in the cytosol. Tryptophan synthase (indole) (EC 4.2.1.20), encoded by WP_014402392.1.
- 2-Oxoglutarate + L-Phenylalanine <=> L-Glutamate + Phenylpyruvate in the cytosol. Phenylalanine transaminase (EC 2.6.1.9), encoded by WP_014403807.1 or WP_014403982.1 or WP_014404219.1 or WP_014404430.1 or WP_052317882.1.
- 2-Oxoglutarate + L-Tyrosine <=> 3-(4-Hydroxyphenyl)pyruvate + L-Glutamate in the cytosol. Tyrosine transaminase (EC 2.6.1.1, 2.6.1.5, 2.6.1.57), encoded by WP_014403807.1 or WP_014403982.1 or WP_014404219.1 or WP_014404430.1 or WP_052317882.1.
- Chorismate => Prephenate in the cytosol. Chorismate mutase (EC 5.4.99.5), encoded by WP_014402657.1.
- NAD+ + Prephenate => 3-(4-Hydroxyphenyl)pyruvate + CO2 + NADH in the cytosol. Prephenate dehydrogenase (EC 1.3.1.12), encoded by WP_014402308.1 or WP_041270407.1.
- H+ + Prephenate => CO2 + H2O + Phenylpyruvate in the cytosol. Prephenate dehydratase (EC 4.2.1.91), encoded by WP_014402657.1.
- H+ + Indolepyruvate <=> CO2 + Indole 3 acetaldehyde in the cytosol. Indole 3 pyruvate decarboxylase (EC 4.1.1.74), no gene assigned.

Genes: WP_014403560.1, WP_014404012.1, WP_041270539.1, WP_014402657.1, WP_014403215.1, WP_014402038.1, WP_014402164.1, WP_014404247.1, WP_014403531.1, WP_014404269.1, WP_014403559.1, WP_014403807.1, WP_014403982.1, WP_014404219.1, WP_014404430.1, WP_052317882.1, WP_014402308.1, WP_041270407.1, WP_014402390.1, WP_014401816.1, WP_014403838.1, WP_014404246.1, WP_014402392.1, WP_014402393.1